(R)-mevalonate degradation in Flavobacterium weaverense

Class: Metabolic intermediate metabolism. Proteins placed by automatic annotation (unreviewed entries).

Sub-pathway: (S)-3-hydroxy-3-methylglutaryl-CoA from (R)-mevalonate
Step 1 of 1: hydroxymethylglutaryl-CoA reductase (EC 1.1.1.88). Genes: BC961_1307 (A0A3L9ZXY7)
  (R)-mevalonate + 2 NAD(+) + CoA = (3S)-3-hydroxy-3-methylglutaryl-CoA + 2 NADH + 2 H(+) [RHEA:14833]
